# Sulfur metabolism - Bifidobacterium longum subsp. longum KACC 91563
KEGG pathway blk00920
Organism: Bifidobacterium longum subsp. longum KACC 91563 (Prokaryotes > Bacteria > Actinomycetota > Bifidobacterium)
Genes are placed on KEGG's reference pathway by orthology. The organism may not use every step.
Class: Metabolism > Energy metabolism

Sulfur is an essential element for life and the metabolism of organic sulfur compounds plays an important role in the global sulfur cycle. Sulfur occurs in various oxidation states ranging from +6 in sulfate to -2 in sulfide (H2S). Sulfate reduction can occur in both an energy consuming assimilatory pathway and an energy producing dissimilatory pathway. The assimilatory pathway, which is found in a wide range of organisms, produces reduced sulfur compounds for the biosynthesis of S-containing amino acids and does not lead to direct excretion of sulfide. In the dissimilatory pathway, which is restricted to obligatory anaerobic bacterial and archaeal lineages, sulfate (or sulfur) is the terminal electron acceptor of the respiratory chain producing large quantities of inorganic sulfide. Both pathways start from the activation of sulfate by reaction with ATP to form adenylyl sulfate (APS). In the assimilatory pathway APS is converted to 3'-phosphoadenylyl sulfate (PAPS) and then reduced to sulfite, and sulfite is further reduced to sulfide by the assimilatory sulfite reductase. In the dissimilatory pathway APS is directly reduced to sulfite, and sulfite is further reduced to sulfide by the dissimilatory sulfite reductase. The capacity for oxidation of sulfur is quite widespread among bacteria and archaea, comprising phototrophs and chemolithoautotrophs. The SOX (sulfur-oxidation) system is a well-known sulfur oxidation pathway and is found in both photosynthetic and non-photosynthetic sulfur-oxidizing bacteria. Green sulfur bacteria and purple sulfur bacteria carry out anoxygenic photosynthesis with reduced sulfur compounds such as sulfide and elemental sulfur, as well as thiosulfate (in some species with the SOX system), as the electron donor for photoautotrophic growth. In some chemolithoautotrophic sulfur oxidizers (such as Thiobacillus denitrificans), it has been suggested that dissimilatory sulfur reduction enzymes operate in the reverse direction, forming a sulfur oxidation pathway from sulfite to APS and then to sulfate.

Reactions:
* O-Succinyl-L-homoserine + Hydrogen sulfide => Succinate + L-Homocysteine. O-Succinyl-L-homoserine + Hydrogen sulfide <=> L-Homocysteine + Succinate (R01288, EC 2.5.1.48). Catalysed by cystathionine gamma-synthase: BLNIAS_02109.
* Thiosulfate => Sulfite. Thiosulfate + Cyanide ion <=> Sulfite + Thiocyanate (R01931, EC 2.8.1.1). Catalysed by thiosulfate sulfurtransferase: BLNIAS_01943.
* L-Homoserine => O-Succinyl-L-homoserine. Succinyl-CoA + L-Homoserine <=> CoA + O-Succinyl-L-homoserine (R01777, EC 2.3.1.46). Catalysed by homoserine O-succinyltransferase/O-acetyltransferase: metA (BLNIAS_02445).

Compounds on the reference map, across all species:
Acetate; Succinate; 3'-Phosphoadenylyl sulfate; Adenosine 3',5'-bisphosphate; Sulfate; L-Serine; L-Methionine; Acetaldehyde; Sulfur; Sulfite; L-Cysteine; L-Homocysteine; Adenylyl sulfate; Taurine; L-Homoserine; Hydrogen sulfide; Thiosulfate; Methanethiol; Acrylic acid; Dimethyl sulfide; Propenoyl-CoA; O-Acetyl-L-serine; 3-Hydroxypropanoate; O-Succinyl-L-homoserine; 4-Methylthio-2-oxobutanoic acid; Trithionate; Tetrathionate; S-Methyl-L-methionine; 2-(Methylthio)ethanesulfonate; S,S-Dimethyl-beta-propiothetin; 3-(Methylthio)propanoate; Dimethyl sulfone; Dimethyl sulfoxide; Methanesulfonic acid; Alkanesulfonate; S-Sulfanylglutathione; Polysulfide; 3-(Methylthio)propanoyl-CoA; 3-(Methylthio)acryloyl-CoA; (2R)-2-Hydroxy-4-(methylsulfanyl)butanoate; (2R)-4-(Dimethylsulfaniumyl)-2-hydroxybutanoate; Protein-trisulfide; 3-Aminopropyl(dimethyl)sulfanium; 3-Dimethylsulfoniopropionaldehyde

Related pathways:
* Glycine, serine and threonine metabolism; Cysteine and methionine metabolism; Propanoate metabolism; Methane metabolism; Other carbon fixation pathways
